Pathway: Other types of O-glycan biosynthesis - Rathayibacter oskolensis
KEGG pathway roe00514
Organism: Rathayibacter oskolensis (Prokaryotes > Bacteria > Actinomycetota > Rathayibacter)
Genes are placed on KEGG's reference pathway by orthology. The organism may not use every step.
Class: Metabolism > Glycan biosynthesis and metabolism

[Reactions]
  Dolichyl phosphate D-mannose + [Protein]-L-serine <=> Dolichyl phosphate + G13027 (R07620, EC 2.4.1.109). Catalysed by dolichyl-phosphate-mannose-protein mannosyltransferase: Q0F99_14240.
